Amino Acid Metabolism in Thermosyntropha lipolytica DSM 11003
Subsystem of EMBL GEMs Thermosyntropha lipolytica DSM 11003, a genome-scale metabolic model of Thermosyntropha lipolytica DSM 11003. It holds 9 reactions and 6 genes.
The model file names no subsystems; reactions are grouped by the subsystem or pathway that their identifiers have in BiGG, VMH, KEGG or MetaCyc, so a group may be only a fragment of its pathway.

- Acetyl-CoA + H2O + Pyruvate -> Coenzyme A + H+ + Citramalate in the cytosol. Citramalate synthase, encoded by WP_073089379.1.
- Citramalate <-> H2O + Citraconate in the cytosol. Citramalate dehydratase, no gene assigned.
- H2O + Citraconate <-> D-erythro-3-Methylmalate in the cytosol. 3-methylmalate hydratase (EC 4.2.1.35), no gene assigned.
- Nicotinamide adenine dinucleotide + D-erythro-3-Methylmalate -> H+ + Nicotinamide adenine dinucleotide - reduced + 2-methyl-3-oxosuccinate in the cytosol. 3-methylmalate dehydrogenase (EC 1.1.1), encoded by WP_073089381.1.
- H+ + 2-methyl-3-oxosuccinate -> 2-Oxobutanoate + CO2 in the cytosol. 2-methyl-3-oxosuccinate decarboxylation (EC 4.1.1.3), spontaneous (no gene).
- ATP + Coenzyme A + 4-Hydroxyphenylacetate -> AMP + Diphosphate + 4 Hydroxyphenylacetyl CoA C29H42N7O18P3S in the cytosol. Phenylacetate-CoA ligase (hydroxyphenylacetate) (EC 6.2.1.-), encoded by WP_073091880.1.
- ATP + Coenzyme A + Indole 3 acetate -> AMP + Diphosphate + S-2-(indol-3-yl)acetyl-CoA in the cytosol. Phenylacetate-CoA ligase (indoleacetate), encoded by WP_073091880.1.
- Glyceraldehyde 3-phosphate + L-Glutamine + Alpha-D-Ribose 5-phosphate -> L-Glutamate + H+ + 3 H2O + Phosphate + Pyridoxal 5'-phosphate in the cytosol. Pyridoxal-5-phosphate synthase, encoded by WP_073093088.1 and WP_073093090.1.
- N2-Acetyl-L-ornithine + L-Glutamate <-> N-Acetyl-L-glutamate + Ornithine in the cytosol. Ornithine transacetylase (EC 2.3.1.35), encoded by WP_073089430.1.